Organism: Ananas comosus
Source: MapMan bin assignment (PLAZA 5.0)

Genes assigned to this bin (1):
- Aco002357

MapMan bin: Amino acid metabolism > biosynthesis > glutamate family > glutamate-derived amino acids > proline > main pathway > pyrroline-5-carboxylate reductase
Identifier: 4.1.1.1.4.1.2
Parent bin: Amino acid metabolism > biosynthesis > glutamate family > glutamate-derived amino acids > proline > main pathway
